A KEGG organism pathway
Organism: Dolichospermum sp. UHCC 0315A (Prokaryotes > Bacteria > Cyanobacteriota > Dolichospermum)
Genes are placed on KEGG's reference pathway by orthology. The organism may not use every step.

Reactions
L-Tyrosine => L-Tyrosyl-tRNA(Tyr). ATP + L-Tyrosine + tRNA(Tyr) <=> AMP + Diphosphate + L-Tyrosyl-tRNA(Tyr) (R02918, EC 6.1.1.1). Catalysed by tyrosyl-tRNA synthetase: tyrS (BMF77_00324).
L-Alanine => L-Alanyl-tRNA. ATP + L-Alanine + tRNA(Ala) <=> AMP + Diphosphate + L-Alanyl-tRNA (R03038, EC 6.1.1.7). Catalysed by alanyl-tRNA synthetase: alaS (BMF77_04621).
L-Arginine => L-Arginyl-tRNA(Arg). ATP + L-Arginine + tRNA(Arg) <=> AMP + Diphosphate + L-Arginyl-tRNA(Arg) (R03646, EC 6.1.1.19). Catalysed by arginyl-tRNA synthetase: argS_2 (BMF77_03817).
L-Asparagine => L-Asparaginyl-tRNA(Asn). ATP + L-Asparagine + tRNA(Asn) <=> AMP + Diphosphate + L-Asparaginyl-tRNA(Asn) (R03648, EC 6.1.1.22). Catalysed by asparaginyl-tRNA synthetase: asnS (BMF77_03402).
L-Asparaginyl-tRNA(Asn) => L-Aspartyl-tRNA(Asn). L-Asparaginyl-tRNA(Asn) + L-Glutamate + Orthophosphate + ADP <=> L-Aspartyl-tRNA(Asn) + L-Glutamine + ATP + H2O (R04212, EC 6.3.5.6). Catalysed by aspartyl-tRNA(Asn)/glutamyl-tRNA(Gln) amidotransferase subunit A: gatA (BMF77_03004); aspartyl-tRNA(Asn)/glutamyl-tRNA(Gln) amidotransferase subunit B: gatB (BMF77_03669); aspartyl-tRNA(Asn)/glutamyl-tRNA(Gln) amidotransferase subunit C: gatC (BMF77_03360).
L-Cysteine => L-Cysteinyl-tRNA(Cys). ATP + L-Cysteine + tRNA(Cys) <=> AMP + Diphosphate + L-Cysteinyl-tRNA(Cys) (R03650, EC 6.1.1.16). Catalysed by cysteinyl-tRNA synthetase: cysS (BMF77_03665).
Glutaminyl-tRNA => L-Glutamyl-tRNA(Gln). Glutaminyl-tRNA + L-Glutamate + Orthophosphate + ADP <=> L-Glutamyl-tRNA(Gln) + L-Glutamine + ATP + H2O (R03905, EC 6.3.5.7). Catalysed by aspartyl-tRNA(Asn)/glutamyl-tRNA(Gln) amidotransferase subunit A: gatA; aspartyl-tRNA(Asn)/glutamyl-tRNA(Gln) amidotransferase subunit B: gatB; aspartyl-tRNA(Asn)/glutamyl-tRNA(Gln) amidotransferase subunit C: gatC.
Glycine => Glycyl-tRNA(Gly). ATP + Glycine + tRNA(Gly) <=> AMP + Diphosphate + Glycyl-tRNA(Gly) (R03654, EC 6.1.1.14). Catalysed by glycyl-tRNA synthetase alpha chain: glyQ (BMF77_01330); glycyl-tRNA synthetase beta chain: glyS (BMF77_03013).
L-Histidine => L-Histidyl-tRNA(His). ATP + L-Histidine + tRNA(His) <=> AMP + Diphosphate + L-Histidyl-tRNA(His) (R03655, EC 6.1.1.21). Catalysed by histidyl-tRNA synthetase: hisS (BMF77_02137).
L-Isoleucine => L-Isoleucyl-tRNA(Ile). ATP + L-Isoleucine + tRNA(Ile) <=> AMP + Diphosphate + L-Isoleucyl-tRNA(Ile) (R03656, EC 6.1.1.5). Catalysed by isoleucyl-tRNA synthetase: ileS (BMF77_00545).
L-Leucine => L-Leucyl-tRNA. ATP + L-Leucine + tRNA(Leu) <=> AMP + Diphosphate + L-Leucyl-tRNA (R03657, EC 6.1.1.4). Catalysed by leucyl-tRNA synthetase: leuS (BMF77_03673).
L-Lysine => L-Lysyl-tRNA. ATP + L-Lysine + tRNA(Lys) <=> AMP + Diphosphate + L-Lysyl-tRNA (R03658, EC 6.1.1.6). Catalysed by lysyl-tRNA synthetase, class I: lysS (BMF77_02294).
L-Methionine => L-Methionyl-tRNA. ATP + L-Methionine + tRNA(Met) <=> AMP + Diphosphate + L-Methionyl-tRNA (R03659, EC 6.1.1.10). Catalysed by methionyl-tRNA synthetase: metG (BMF77_00740).
L-Methionyl-tRNA + 10-Formyltetrahydrofolate <=> Tetrahydrofolate + N-Formylmethionyl-tRNA (R03940, EC 2.1.2.9). Catalysed by methionyl-tRNA formyltransferase: fmt (BMF77_04686).
L-Phenylalanine => L-Phenylalanyl-tRNA(Phe). ATP + L-Phenylalanine + tRNA(Phe) <=> AMP + Diphosphate + L-Phenylalanyl-tRNA(Phe) (R03660, EC 6.1.1.20). Catalysed by phenylalanyl-tRNA synthetase alpha chain: pheS (BMF77_00063); phenylalanyl-tRNA synthetase beta chain: pheT (BMF77_00610).
L-Proline => L-Prolyl-tRNA(Pro). ATP + L-Proline + tRNA(Pro) <=> AMP + Diphosphate + L-Prolyl-tRNA(Pro) (R03661, EC 6.1.1.15). Catalysed by prolyl-tRNA synthetase: proS (BMF77_04756).
L-Serine => L-Seryl-tRNA(Ser). ATP + L-Serine + tRNA(Ser) <=> AMP + Diphosphate + L-Seryl-tRNA(Ser) (R03662, EC 6.1.1.11). Catalysed by seryl-tRNA synthetase: serS (BMF77_00231).
L-Threonine => L-Threonyl-tRNA(Thr). ATP + L-Threonine + tRNA(Thr) <=> AMP + Diphosphate + L-Threonyl-tRNA(Thr) (R03663, EC 6.1.1.3). Catalysed by threonyl-tRNA synthetase: thrS_1 (BMF77_01499), thrS_2 (BMF77_02803).
L-Tryptophan => L-Tryptophanyl-tRNA(Trp). ATP + L-Tryptophan + tRNA(Trp) <=> AMP + Diphosphate + L-Tryptophanyl-tRNA(Trp) (R03664, EC 6.1.1.2). Catalysed by tryptophanyl-tRNA synthetase: trpS (BMF77_04254).
L-Valine => L-Valyl-tRNA(Val). ATP + L-Valine + tRNA(Val) <=> AMP + Diphosphate + L-Valyl-tRNA(Val) (R03665, EC 6.1.1.9). Catalysed by valyl-tRNA synthetase: valS (BMF77_00923).
L-Aspartate => L-Aspartyl-tRNA(Asp). tRNA(Asp) + L-Aspartate + ATP <=> L-Aspartyl-tRNA(Asp) + Diphosphate + AMP (R05577, EC 6.1.1.12). Catalysed by aspartyl-tRNA synthetase: aspS (BMF77_03802).
L-Glutamate => L-Glutamyl-tRNA(Glu). tRNA(Glu) + L-Glutamate + ATP <=> L-Glutamyl-tRNA(Glu) + Diphosphate + AMP (R05578, EC 6.1.1.17). Catalysed by glutamyl-tRNA synthetase: gltX (BMF77_02428).
L-Serine => L-Seryl-tRNA(Sec). ATP + L-Serine + tRNA(Sec) <=> AMP + Diphosphate + L-Seryl-tRNA(Sec) (R08218, EC 6.1.1.11). Catalysed by seryl-tRNA synthetase: serS.

Other genes on the map
BMF77_00599: tRNA-Ala [K14218]
BMF77_00932: tRNA-Ala [K14218]
BMF77_01327: tRNA-Ala [K14218]
BMF77_02301: tRNA-Ala [K14218]
BMF77_03062: tRNA-Ala [K14218]
BMF77_01242: tRNA-Arg [K14219]
BMF77_01429: tRNA-Arg [K14219]
BMF77_02005: tRNA-Arg [K14219]
BMF77_02024: tRNA-Arg [K14219]
BMF77_04545: tRNA-Asn [K14220]
BMF77_02427: tRNA-Asp [K14221]
BMF77_02145: tRNA-Cys [K14222]
BMF77_01767: tRNA-Gln [K14223]
BMF77_01433: tRNA-Glu [K14224]
BMF77_02201: tRNA-Gly [K14225]
BMF77_04392: tRNA-Gly [K14225]
BMF77_00676: tRNA-His [K14226]
BMF77_01328: tRNA-Ile [K14227]
BMF77_02302: tRNA-Ile [K14227]
BMF77_00466: tRNA-Leu [K14228]
BMF77_00839: tRNA-Leu [K14228]
BMF77_01224: tRNA-Ser [K14228]
BMF77_01440: tRNA-Leu [K14228]
BMF77_03100: tRNA-Leu [K14228]
BMF77_02328: tRNA-Lys [K14229]
BMF77_03045: tRNA-Lys [K14229]
BMF77_00447: tRNA-Met [K14230]
BMF77_02523: tRNA-Met [K14230]
BMF77_03552: tRNA-Met [K14230]
BMF77_02573: tRNA-Phe [K14231]
BMF77_00434: tRNA-Pro [K14232]
BMF77_02484: tRNA-Pro [K14232]
BMF77_03477: tRNA-Pro [K14232]
BMF77_00826: tRNA-Ser [K14233]
BMF77_01916: tRNA-Ser [K14233]
BMF77_02867: tRNA-Ser [K14233]
BMF77_04368: tRNA-Ser [K14233]
BMF77_00806: tRNA-Thr [K14234]
BMF77_01000: tRNA-Thr [K14234]
BMF77_01625: tRNA-Thr [K14234]
BMF77_00126: tRNA-Trp [K14235]
BMF77_00805: tRNA-Tyr [K14236]
BMF77_03947: tRNA-Val [K14237]
BMF77_04457: tRNA-Val [K14237]

The pathway described above: Aminoacyl-tRNA biosynthesis - Dolichospermum sp. UHCC 0315A
KEGG pathway dou00970
Class: Genetic Information Processing > Translation
